Organism: Chlamydomonas eustigma. Proteins placed by automatic annotation (unreviewed entries).

Sub-pathway: 5-aminolevulinate from L-glutamyl-tRNA(Glu)
Step 1 of 2: glutamyl-tRNA reductase (EC 1.2.1.70). Genes: CEUSTIGMA_g2709.t1 (A0A250WWQ5)
  (S)-4-amino-5-oxopentanoate + tRNA(Glu) + NADP(+) = L-glutamyl-tRNA(Glu) + NADPH + H(+) [RHEA:12344]
Step 2 of 2: glutamate-1-semialdehyde 2,1-aminomutase (EC 5.4.3.8). Genes: CEUSTIGMA_g12846.t1 (A0A250XRJ8)
  (S)-4-amino-5-oxopentanoate = 5-aminolevulinate [RHEA:14265]

Sub-pathway: coproporphyrinogen-III from 5-aminolevulinate
Step 1 of 4: porphobilinogen synthase (EC 4.2.1.24). Genes: CEUSTIGMA_g4539.t1 (A0A250X1X5)
  2 5-aminolevulinate = porphobilinogen + 2 H2O + H(+) [RHEA:24064]
Step 3 of 4: uroporphyrinogen-III synthase (EC 4.2.1.75). Genes: CEUSTIGMA_g6477.t1 (A0A250X7J4)
  hydroxymethylbilane = uroporphyrinogen III + H2O [RHEA:18965]
Step 4 of 4: uroporphyrinogen decarboxylase (EC 4.1.1.37). Genes: CEUSTIGMA_g5490.t1 (A0A250X4P0), CEUSTIGMA_g6623.t1 (A0A250X7Y0), CEUSTIGMA_g10305.t1 (A0A250XIY2)
  uroporphyrinogen III + 4 H(+) = coproporphyrinogen III + 4 CO2 [RHEA:19865]
Step 4 of 4: uroporphyrinogen decarboxylase (EC 4.1.1.37). Genes: CEUSTIGMA_g10306.t1 (A0A250XJA3)
  uroporphyrinogen III + 4 H(+) = coproporphyrinogen III + 4 CO2 [RHEA:19865]
  uroporphyrinogen I + 4 H(+) = coproporphyrinogen I + 4 CO2 [RHEA:31239]

Sub-pathway: protoporphyrinogen-IX from coproporphyrinogen-III (O2 route)
Step 1 of 1: coproporphyrinogen oxidase (EC 1.3.3.3). Genes: CEUSTIGMA_g4775.t1 (A0A250X315), CEUSTIGMA_g11508.t1 (A0A250XLY7)
  coproporphyrinogen III + O2 + 2 H(+) = protoporphyrinogen IX + 2 CO2 + 2 H2O [RHEA:18257]

Sub-pathway: protoporphyrin-IX from protoporphyrinogen-IX
Step 1 of 1: protoporphyrinogen oxidase (EC 1.3.3.4). Genes: CEUSTIGMA_g8271.t1 (A0A250XCQ3)
  protoporphyrinogen IX + 3 O2 = protoporphyrin IX + 3 H2O2 [RHEA:25576]

Not placed at a step:
Other members. Genes: CEUSTIGMA_g5342.t1 (A0A250X563)

Pathway: protoporphyrin-IX biosynthesis (porphyrin-containing compound metabolism) in Chlamydomonas eustigma.
